One subsystem of EMBL GEMs Eubacterium nodatum ATCC 33099, a genome-scale metabolic model of Eubacterium nodatum ATCC 33099: 4 reactions and 1 gene.
The model file names no subsystems; reactions are grouped by the subsystem or pathway that their identifiers have in BiGG, VMH, KEGG or MetaCyc, so a group may be only a fragment of its pathway.

reaction | equation | compartment | EC | gene rule | PMID
Isoleucine transaminase | 2-Oxoglutarate + L-Isoleucine ⇌ (S)-3-Methyl-2-oxopentanoate + L-Glutamate | cytosol | 2.6.1.42 | - | -
Leucine transaminase | 2-Oxoglutarate + L-Leucine ⇌ 4-Methyl-2-oxopentanoate + L-Glutamate | cytosol | 2.6.1.67 | - | -
Leucine transaminase (irreversible) | 4-Methyl-2-oxopentanoate + L-Glutamate → 2-Oxoglutarate + L-Leucine | cytosol | 2.6.1.67 | WP_051404043.1 | -
Valine transaminase | 2-Oxoglutarate + L-Valine ⇌ 3-Methyl-2-oxobutanoate + L-Glutamate | cytosol | 2.6.1.6 | - | -

Subsystem: Valine, leucine, and isoleucine metabolism